Aliivibrio_sp__A10_bc56__testmultiplegenomes_RAST_fbamodel_SEED_model (TheMEMOLab/SalmonMicrobialGenomeAtlas_SMGA): Glycerolipid metabolism
Organism: Aliivibrio sp.
3 reactions and 8 genes.
The model file names no subsystems; reactions are grouped by the subsystem or pathway that their identifiers have in BiGG, VMH, KEGG or MetaCyc, so a group may be only a fragment of its pathway.

1. ATP:glycerol 3-phosphotransferase (rxn00615_c0), EC 2.7.1.30
   ATP + Glycerol → ADP + H+ + Glycerol-3-phosphate  (cytosol_0)
   Genes: Aliivibrio_sp._A10_bc56__testmultiplegenomes.RAST.CDS.3806

2. Glycerol:NAD+ oxidoreductase (rxn00763_c0), EC 1.1.1.-, 1.1.1.1, 1.1.1.21
   NAD + Glycerol ⇌ NADH + H+ + D-Glyceraldehyde  (cytosol_0)
   Genes: Aliivibrio_sp._A10_bc56__testmultiplegenomes.RAST.CDS.2006 or Aliivibrio_sp._A10_bc56__testmultiplegenomes.RAST.CDS.2193 or Aliivibrio_sp._A10_bc56__testmultiplegenomes.RAST.CDS.2280 or Aliivibrio_sp._A10_bc56__testmultiplegenomes.RAST.CDS.4133 or Aliivibrio_sp._A10_bc56__testmultiplegenomes.RAST.CDS.4131

3. D-Glyceraldehyde:NAD+ oxidoreductase (rxn01286_c0), EC 1.2.1.3
   H2O + NAD + D-Glyceraldehyde → NADH + 2 H+ + Glycerate  (cytosol_0)
   Genes: Aliivibrio_sp._A10_bc56__testmultiplegenomes.RAST.CDS.170 or Aliivibrio_sp._A10_bc56__testmultiplegenomes.RAST.CDS.2190

Genes: Aliivibrio_sp._A10_bc56__testmultiplegenomes.RAST.CDS.3806, Aliivibrio_sp._A10_bc56__testmultiplegenomes.RAST.CDS.2006, Aliivibrio_sp._A10_bc56__testmultiplegenomes.RAST.CDS.2193, Aliivibrio_sp._A10_bc56__testmultiplegenomes.RAST.CDS.2280, Aliivibrio_sp._A10_bc56__testmultiplegenomes.RAST.CDS.4133, Aliivibrio_sp._A10_bc56__testmultiplegenomes.RAST.CDS.4131, Aliivibrio_sp._A10_bc56__testmultiplegenomes.RAST.CDS.170, Aliivibrio_sp._A10_bc56__testmultiplegenomes.RAST.CDS.2190